Nitrogen metabolism in Pararhodospirillum photometricum DSM 122
Subsystem of EMBL GEMs Pararhodospirillum photometricum DSM 122, a genome-scale metabolic model of Pararhodospirillum photometricum DSM 122. It holds 3 reactions and 9 genes.
The model file names no subsystems; reactions are grouped by the subsystem or pathway that their identifiers have in BiGG, VMH, KEGG or MetaCyc, so a group may be only a fragment of its pathway.

1. L-glutamate ferredoxin oxidoreductase, EC 1.4.7.1
   2-Oxoglutarate + L-Glutamine + 2 H+ + 2 Reduced ferredoxin → 2 L-Glutamate + 2 Oxidized ferredoxin  (cytosol)
   Genes: WP_014413733.1

2. GLYCL 2, EC 2.1.2.10
   CO2 + 5,10-Methylenetetrahydrofolate + NADH + Ammonium → Glycine + NAD+ + 5,6,7,8-Tetrahydrofolate  (cytosol)
   Genes: WP_051014047.1

3. Nitrogenase
   16 ATP + 16 H2O + 4 Ferredoxin (reduced form 4:2) + Nitrogen → 16 ADP + 6 H+ + H2 + 2 Ammonium + 16 Phosphate + 4 Ferredoxin (oxidized form 4:2)  (cytosol)
   Genes: WP_014413581.1 and WP_014415790.1 and WP_014415839.1 and WP_014415840.1 and WP_041797500.1 and WP_051013892.1 and WP_081581789.1

Genes: WP_014413733.1, WP_051014047.1, WP_014413581.1, WP_014415790.1, WP_014415839.1, WP_014415840.1, WP_041797500.1, WP_051013892.1, WP_081581789.1